Lipid IV(A) biosynthesis in Maridesulfovibrio salexigens DSM 2638

Class: Glycolipid biosynthesis. Proteins placed by automatic annotation (unreviewed entries).

Sub-pathway: lipid IV(A) from (3R)-3-hydroxytetradecanoyl-[acyl-carrier-protein] and UDP-N-acetyl-alpha-D-glucosamine
Step 1 of 6: acyl-[acyl-carrier-protein]--UDP-N-acetylglucosamine O-acyltransferase (EC 2.3.1.129). Genes: lpxA (Desal_2520, C6BY46)
  a (3R)-hydroxyacyl-[ACP] + UDP-N-acetyl-alpha-D-glucosamine = a UDP-3-O-[(3R)-3-hydroxyacyl]-N-acetyl-alpha-D-glucosamine + holo-[ACP] [RHEA:67812]
Step 2 of 6: UDP-3-O-acyl-N-acetylglucosamine deacetylase (EC 3.5.1.108). Genes: lpxC (Desal_2604, C6BYQ2)
  a UDP-3-O-[(3R)-3-hydroxyacyl]-N-acetyl-alpha-D-glucosamine + H2O = a UDP-3-O-[(3R)-3-hydroxyacyl]-alpha-D-glucosamine + acetate [RHEA:67816]
Step 6 of 6: tetraacyldisaccharide 4'-kinase (EC 2.7.1.130). Genes: lpxK (Desal_3115, C6C1J1)
  a lipid A disaccharide + ATP = a lipid IVA + ADP + H(+) [RHEA:67840]
